L-kynurenine degradation in Aquicoccus porphyridii

Class: Amino-acid degradation. Proteins placed by automatic annotation (unreviewed entries).

Sub-pathway: L-alanine and anthranilate from L-kynurenine
Step 1 of 1: kynureninase (EC 3.7.1.3). Genes: kynU (FLO80_11775, A0A5A9ZBX8)
  3-hydroxy-L-kynurenine + H2O = 3-hydroxyanthranilate + L-alanine + H(+) [RHEA:25143]
  L-kynurenine + H2O = anthranilate + L-alanine + H(+) [RHEA:16813]
